# Pentose and glucuronate interconversions - Streptomyces leeuwenhoekii
KEGG pathway sle00040
Organism: Streptomyces leeuwenhoekii (Prokaryotes > Bacteria > Actinomycetota > Streptomyces)
Genes are placed on KEGG's reference pathway by orthology. The organism may not use every step.
Class: Metabolism > Carbohydrate metabolism

Reactions
- UDP-glucose <=> UDP-glucuronate. UDP-glucose + H2O + 2 NAD+ <=> UDP-glucuronate + 2 NADH + 2 H+ (R00286, EC 1.1.1.22). Catalysed by UDPglucose 6-dehydrogenase: sle_42240, sle_02160.
- D-Xylulose <=> D-Xylulose 5-phosphate. ATP + D-Xylulose <=> ADP + D-Xylulose 5-phosphate (R01639, EC 2.7.1.17). Catalysed by xylulokinase: sle_59140, sle_47480.
- Pectin => Pectate. Pectin + n H2O <=> n Methanol + Pectate (R02362, EC 3.1.1.11). Catalysed by pectinesterase: sle_52550, sle_52510, sle_38060.
- D-Glucose 1-phosphate => UDP-glucose. UTP + D-Glucose 1-phosphate <=> Diphosphate + UDP-glucose (R00289, EC 2.7.7.9). Catalysed by UTP--glucose-1-phosphate uridylyltransferase: sle_41020.
- L-Xylulose <=> L-Xylulose 1-phosphate. ATP + L-Xylulose <=> ADP + L-Xylulose 1-phosphate (R01902, EC 2.7.1.5). Catalysed by rhamnulokinase: sle_05980.
- L-Xylulose <=> L-Lyxose (R01906, EC 5.3.1.-). Catalysed by L-rhamnose isomerase / sugar isomerase: sle_05960.
- D-Xylose <=> D-Xylulose (R01432, EC 5.3.1.5). Catalysed by xylose isomerase: sle_59150.
- Xylitol => D-Xylose. Xylitol + Oxygen <=> D-Xylose + Hydrogen peroxide (R07152, EC 1.1.3.41). Catalysed by alditol oxidase: sle_15280.
- Pectate => 4-(4-Deoxy-alpha-D-gluc-4-enuronosyl)-D-galacturonate. Pectate <=> 4-(4-Deoxy-alpha-D-gluc-4-enuronosyl)-D-galacturonate + Pectate (R02361, EC 4.2.2.2). Catalysed by pectate lyase: sle_52510, sle_38060, sle_52470, sle_52540, sle_13570, sle_13580, sle_02110, sle_13590, sle_08180, sle_13560; pectate lyase: sle_60010, sle_52570.
- D-Ribulose 5-phosphate <=> D-Xylulose 5-phosphate (R01529, EC 5.1.3.1). Catalysed by ribulose-phosphate 3-epimerase: sle_56380.
- D-Ribulose 1-phosphate <=> Glycerone phosphate + Glycolaldehyde (R12696, EC 4.1.2.17). Catalysed by L-fuculose-phosphate aldolase: sle_52890.
